Organism: Brassica napus
Source: MapMan bin assignment (PLAZA 5.0)

Genes assigned to this bin (2):
- A05p19210
- C06p13600

MapMan bin: RNA processing > organelle machinery > pre-mRNA splicing > mitochondrial RNA splicing > splicing factor (ABO5)
Identifier: 16.11.4.2.3
Parent bin: RNA processing > organelle machinery > pre-mRNA splicing > mitochondrial RNA splicing
